galactose degradation III

Organism: Brachypodium distachyon
Source: BrachyCyc Gramene table (computationally predicted pathway/genome database)

Identifier: PWY-3821
Synonyms: UDP-D-galatose biosynthesis (from D-galactose)
Pathway class: Detoxification
Linked pathways: UDP-α-D-glucose -> UDP-D-xylose biosynthesis -> sucrose biosynthesis
Evidence in the reference record: computational

Summary (from the reference record of this pathway):
Even at low concentrations, free galactose and its derivatives are toxic to plants. This has been shown to be due to the inhibition of incorporation of glucose into cellulose, which in turns results in an inhibition of elongation of growth. However the molecular basis galactose toxicity is unclear. Feeding inhibitory concentrations of external galactose to intact roots is linked to an increase in galactose-1-phosphate but a decrease of UDP-galactose. It was shown that galactose-1-phosphate can act as a competitive inhibitor of UTP:glucose-1-phosphate uridyl transferase thereby inhibiting the formation of UDP-glucose, a precursor of cellulose biosynthesis (note that it was subsequently argued that the concentration of galactose-1-phosphate used in the experiment is unlikely to be physiological [PMID 9225860]. Other studies using galactose-resistant cell lines offered UDP-galactose as the main toxic metabolite (resistant lines were characterized by increased levels of UDP-galactose-4-epimerase). Irrespective of the exact mode of toxicity, plants must exercise a tight control over the levels of free galactose and its phosphorylated derivatives. Although galactose degradation is often understood to occur via the transfer of the UDP moiety of UDP-glucose to galactose-1-phosphate to form UDP-galactose (Leloir pathway, see galactose degradation I (Leloir pathway)), the degradation of galactose has also been shown in plants to occur via the conversion of galactose-1-phosphate to UDP-galactose by an uridyltransferase using UTP as uridine diphosphate source. The uridylation of galactose-1-phosphate is followed by the epimerization of UDP-galactose into UDP-glucose which is thought to play a central role as 'branch point' metabolite (formation of glucose-1-phosphate for energy needs, synthesis of transportable sucrose, or cell-wall synthesis in developing seedlings).

Reactions in order:
1. sucrose + UDP + H+ => UDP-α-D-glucose + β-D-fructofuranose (EC 2.4.1.13; SUCROSE-SYNTHASE-RXN)
   enzyme: sucrose synthase activity, encoded by BRADI1G62957, BRADI1G29570, BRADI3G60687, BRADI1G20890, BRADI1G60320, BRADI1G46670
   enzyme: ORF, encoded by BRADI4G42650, BRADI5G12860
2. UDP-α-D-glucose + diphosphate <=> α-D-glucopyranose 1-phosphate + UTP + H+ (EC 2.7.7.64, 2.7.7.9; GLUC1PURIDYLTRANS-RXN)
   enzyme: metallocarboxypeptidase activity, encoded by BRADI3G01640
   enzyme: unnamed (annotated "metabolic process"), encoded by BRADI4G37350, BRADI1G34180
   follows step 5
3. α-D-galactopyranose + ATP => H+ + α-D-galactose 1-phosphate + ADP (EC 2.7.1.6; GALACTOKIN-RXN)
   enzyme: carbohydrate phosphorylation, encoded by BRADI1G02810, BRADI5G21040, BRADI3G01894
4. H+ + α-D-galactose 1-phosphate + UTP <=> UDP-α-D-galactose + diphosphate (EC 2.7.7.10, 2.7.7.64; UTPHEXPURIDYLYLTRANS-RXN)
   enzyme: metallocarboxypeptidase activity, encoded by BRADI3G01640
   enzyme: unnamed (annotated "metabolic process"), encoded by BRADI4G37350, BRADI1G34180
   enzyme: UDP-glucose:hexose-1-phosphate uridylyltransferase activity, encoded by BRADI1G56120
   follows step 2
5. UDP-α-D-galactose <=> UDP-α-D-glucose (EC 5.1.3.2; UDPGLUCEPIM-RXN)
   enzyme: racemase and epimerase activity, acting on carbohydrates and derivatives, encoded by BRADI4G35790, BRADI3G14260, BRADI2G14250, BRADI3G35180, BRADI1G58080, BRADI4G28040, BRADI5G21930
6. UDP-α-D-glucose + H2O + 2 NAD+ => UDP-α-D-glucuronate + 2 NADH + 3 H+ (EC 1.1.1.22; UGD-RXN)
   enzyme: zinc ion binding, encoded by BRADI1G71890, BRADI3G49740, BRADI1G71880, BRADI3G20810
   enzyme: oxidoreductase activity, acting on the CH-OH group of donors, NAD or NADP as acceptor, encoded by BRADI1G10650, BRADI1G08120
   enzyme: cation transmembrane transporter activity, encoded by BRADI4G25140
   enzyme: unnamed (annotated "metabolic process"), encoded by BRADI4G22630, BRADI1G21305, BRADI1G21300, BRADI4G22610, BRADI4G22620
   follows step 1

Genes (34): BRADI1G62957, BRADI1G29570, BRADI3G60687, BRADI4G42650, BRADI1G20890, BRADI1G60320, BRADI1G46670, BRADI5G12860, BRADI3G01640, BRADI4G37350, BRADI1G34180, BRADI1G02810, BRADI5G21040, BRADI3G01894, BRADI1G56120, BRADI4G35790, BRADI3G14260, BRADI2G14250, BRADI3G35180, BRADI1G58080, BRADI4G28040, BRADI5G21930, BRADI1G71890, BRADI1G10650, BRADI3G49740, BRADI4G25140, BRADI1G71880, BRADI4G22630, BRADI3G20810, BRADI1G21305, BRADI1G21300, BRADI4G22610, BRADI4G22620, BRADI1G08120
